# Photosynthesis > photophosphorylation > chlororespiration > NADH dehydrogenase-like (NDH) complex > subcomplex B

Organism: Punica granatum
Source: MapMan bin assignment (PLAZA 5.0)

Photosynthesis > photophosphorylation > chlororespiration > NADH dehydrogenase-like (NDH) complex > subcomplex B > component PnsB2/NDF2 (1):
PGR142G0348

Photosynthesis > photophosphorylation > chlororespiration > NADH dehydrogenase-like (NDH) complex > subcomplex B > component PnsB3/NDF4 (1):
PGR102G1674

Photosynthesis > photophosphorylation > chlororespiration > NADH dehydrogenase-like (NDH) complex > subcomplex B > component PnsB4/NDF6 (1):
- PGR044G1431

Photosynthesis > photophosphorylation > chlororespiration > NADH dehydrogenase-like (NDH) complex > subcomplex B > component PnsB5/NDH18 (1):
- PGR142G1781

Identifier: 1.1.8.1.3
Parent bin: Photosynthesis > photophosphorylation > chlororespiration > NADH dehydrogenase-like (NDH) complex
Child terms with annotated genes: Photosynthesis > photophosphorylation > chlororespiration > NADH dehydrogenase-like (NDH) complex > subcomplex B > component PnsB2/NDF2 (1); Photosynthesis > photophosphorylation > chlororespiration > NADH dehydrogenase-like (NDH) complex > subcomplex B > component PnsB3/NDF4 (1); Photosynthesis > photophosphorylation > chlororespiration > NADH dehydrogenase-like (NDH) complex > subcomplex B > component PnsB4/NDF6 (1); Photosynthesis > photophosphorylation > chlororespiration > NADH dehydrogenase-like (NDH) complex > subcomplex B > component PnsB5/NDH18 (1)
